# Cyanoamino acid metabolism - Candidatus Campylobacter infans
KEGG pathway cinf00460
Organism: Candidatus Campylobacter infans (Prokaryotes > Bacteria > Campylobacterota > Campylobacter)
Derived from the reference map by orthology, which does not show that the pathway is active here.
Class: Metabolism > Metabolism of other amino acids

Reactions:
  alpha-Aminopropiononitrile => Alanine. alpha-Aminopropiononitrile + 2 H2O <=> Alanine + Ammonia (R03542, EC 3.5.5.1). Catalysed by nitrilase: CINF_1137.
  gamma-Amino-gamma-cyanobutanoate => Glutamate. gamma-Amino-gamma-cyanobutanoate + 2 H2O <=> Glutamate + Ammonia (R01887, EC 3.5.5.1). Catalysed by nitrilase: CINF_1137.
  L-Asparagine => L-Aspartate. L-Asparagine + H2O <=> L-Aspartate + Ammonia (R00485, EC 3.5.1.1). Catalysed by L-asparaginase: ansB1 (CINF_0967), ansB2 (CINF_1486).
  Glycine <=> L-Serine. 5,10-Methylenetetrahydrofolate + Glycine + H2O <=> Tetrahydrofolate + L-Serine (R00945, EC 2.1.2.1). Catalysed by glycine hydroxymethyltransferase: glyA (CINF_0218).
